Organism: Heyndrickxia oleronia. Proteins placed by automatic annotation (unreviewed entries).

Member: methylisocitrate lyase (EC 4.1.3.30). Genes: BWZ43_06755 (A0A8E2I9L3)
  (2S,3R)-3-hydroxybutane-1,2,3-tricarboxylate = pyruvate + succinate [RHEA:16809]

Pathway: propanoate degradation (organic acid metabolism) in Heyndrickxia oleronia.
